Pentose and glucuronate interconversion in Polaribacter aquimarinus

Class: Carbohydrate metabolism. Proteins placed by automatic annotation (unreviewed entries).

Member: glucuronate isomerase (EC 5.3.1.12). Genes: uxaC (DIS07_02660, A0A2U2JEJ5)
  D-glucuronate = D-fructuronate [RHEA:13049]
  aldehydo-D-galacturonate = keto-D-tagaturonate [RHEA:27702]
Member: mannonate dehydratase (EC 4.2.1.8). Genes: uxuA (DIS07_02705, A0A2U2JEK6)
  D-mannonate = 2-dehydro-3-deoxy-D-gluconate + H2O [RHEA:20097]
